Glycolysis / Gluconeogenesis - Nymphaea colorata (blue-petal water lily)
KEGG pathway ncol00010
Organism: Nymphaea colorata (blue-petal water lily) (Eukaryotes > Plants > Basal angiosperms > Water-lily family)
Projected from a reference pathway through KEGG orthologs, so not all of it need apply to this organism.
Class: Metabolism > Carbohydrate metabolism

Glycolysis is the process of converting glucose into pyruvate and generating small amounts of ATP (energy) and NADH (reducing power). It is a central pathway that produces important precursor metabolites: six-carbon compounds of glucose-6P and fructose-6P and three-carbon compounds of glycerone-P, glyceraldehyde-3P, glycerate-3P, phosphoenolpyruvate, and pyruvate. Acetyl-CoA, another important precursor metabolite, is produced by oxidative decarboxylation of pyruvate. When the enzyme genes of this pathway are examined in completely sequenced genomes, the reaction steps of three-carbon compounds from glycerone-P to pyruvate form a conserved core module, which is found in almost all organisms and which sometimes contains operon structures in bacterial genomes. Gluconeogenesis is a synthesis pathway of glucose from noncarbohydrate precursors. It is essentially a reversal of glycolysis with minor variations of alternative paths.

Glycolysis (Embden-Meyerhof pathway), glucose => pyruvate (module M00001, complete in this genome)
Step 1: alpha-D-Glucose => alpha-D-Glucose 6-phosphate. ATP + alpha-D-Glucose <=> ADP + alpha-D-Glucose 6-phosphate (R01786, EC 2.7.1.1). Catalysed by hexokinase: 116264647, 116256027, 116258469, 116248936, 116260477.
Step 2: alpha-D-Glucose 6-phosphate <=> D-Fructose 6-phosphate (R13199, EC 5.3.1.9). Catalysed by glucose-6-phosphate isomerase: 116262580, 116264147.
Step 3: D-Fructose 6-phosphate => D-Fructose 1,6-bisphosphate. ATP + D-Fructose 6-phosphate <=> ADP + D-Fructose 1,6-bisphosphate (R00756, EC 2.7.1.11). Catalysed by 6-phosphofructokinase 1: 116250120, 116263287, 116254580, 116265760, 116256132, 116256205, 116257628, 116257629, 116257630.
Step 4: D-Fructose 1,6-bisphosphate <=> Glycerone phosphate + D-Glyceraldehyde 3-phosphate (R01068, EC 4.1.2.13). Catalysed by fructose-bisphosphate aldolase, class I: 116261348, 116251408, 116264207, 116264378, 116248331, 116248592, 116259263, 116259725.
Step 5: Glycerone phosphate <=> D-Glyceraldehyde 3-phosphate. D-Glyceraldehyde 3-phosphate <=> Glycerone phosphate (R01015, EC 5.3.1.1). Catalysed by triosephosphate isomerase (TIM): 116255379, 116248995, 116260489.
Step 6: D-Glyceraldehyde 3-phosphate <=> 3-Phospho-D-glyceroyl phosphate. D-Glyceraldehyde 3-phosphate + Orthophosphate + NAD+ <=> 3-Phospho-D-glyceroyl phosphate + NADH + H+ (R01061, EC 1.2.1.12). Catalysed by glyceraldehyde 3-phosphate dehydrogenase (phosphorylating): 116250500, 116253732, 116266280, 116248411.
Step 7: 3-Phospho-D-glyceroyl phosphate <=> 3-Phospho-D-glycerate. ATP + 3-Phospho-D-glycerate <=> ADP + 3-Phospho-D-glyceroyl phosphate (R01512, EC 2.7.2.3). Catalysed by phosphoglycerate kinase: 116264415, 116264687, 116265252, 116265740, 116267542.
Step 8: 3-Phospho-D-glycerate <=> 2-Phospho-D-glycerate. 2-Phospho-D-glycerate <=> 3-Phospho-D-glycerate (R01518, EC 5.4.2.11, 5.4.2.12). Catalysed by 2,3-bisphosphoglycerate-dependent phosphoglycerate mutase: 116258418; 2,3-bisphosphoglycerate-independent phosphoglycerate mutase: 116254341; 2,3-bisphosphoglycerate-dependent phosphoglycerate mutase: 116258613.
Step 9: 2-Phospho-D-glycerate <=> Phosphoenolpyruvate. 2-Phospho-D-glycerate <=> Phosphoenolpyruvate + H2O (R00658, EC 4.2.1.11). Catalysed by enolase 1/2/3: 116264766, 116256672, 116258325.
Step 10: Phosphoenolpyruvate => Pyruvate. ATP + Pyruvate <=> ADP + Phosphoenolpyruvate (R00200, EC 2.7.1.40). Catalysed by pyruvate kinase: 116260745, 116250916, 116263740, 116264666, 116265523, 116266354, 116267207, 116257801, 116247777, 116259804.

Gluconeogenesis, oxaloacetate => fructose-6P (module M00003, complete in this genome)
Step 1: Oxaloacetate => Phosphoenolpyruvate. ATP + Oxaloacetate <=> ADP + Phosphoenolpyruvate + CO2 (R00341, EC 4.1.1.49). Catalysed by phosphoenolpyruvate carboxykinase (ATP): 116252445.
Step 2: Phosphoenolpyruvate <=> 2-Phospho-D-glycerate. Reaction R00658 (116264766, 116256672, 116258325), as in step 9 of module M00001.
Step 3: 2-Phospho-D-glycerate <=> 3-Phospho-D-glycerate. Reaction R01518 (116258418, 116254341, 116258613), as in step 8 of module M00001.
Step 4: 3-Phospho-D-glycerate <=> 3-Phospho-D-glyceroyl phosphate. Reaction R01512 (116264415, 116264687, 116265252, 116265740, 116267542), as in step 7 of module M00001.
Step 5: 3-Phospho-D-glyceroyl phosphate <=> D-Glyceraldehyde 3-phosphate. Reaction R01061 (116250500, 116253732, 116266280, 116248411), as in step 6 of module M00001.
Step 6: D-Glyceraldehyde 3-phosphate <=> Glycerone phosphate. Reaction R01015 (116255379, 116248995, 116260489), as in step 5 of module M00001.
Step 7: Glycerone phosphate + D-Glyceraldehyde 3-phosphate <=> D-Fructose 1,6-bisphosphate. Reaction R01068 (116261348, 116251408, 116264207, 116264378, 116248331, 116248592, 116259263, 116259725), as in step 4 of module M00001.
Step 8: D-Fructose 1,6-bisphosphate => D-Fructose 6-phosphate. D-Fructose 1,6-bisphosphate + H2O <=> D-Fructose 6-phosphate + Orthophosphate (R00762, EC 3.1.3.11). Catalysed by fructose-1,6-bisphosphatase I: 116250690, 116255130, 116266960.

Pyruvate oxidation, pyruvate => acetyl-CoA (module M00307, complete in this genome)
Step 1: Pyruvate + Thiamin diphosphate => 2-(alpha-Hydroxyethyl)thiamine diphosphate. Pyruvate + Thiamin diphosphate <=> 2-(alpha-Hydroxyethyl)thiamine diphosphate + CO2 (R00014, EC 1.2.4.1, 4.1.1.1). Catalysed by pyruvate dehydrogenase E1 component subunit alpha: 116251159, 116259848, 116259892; pyruvate dehydrogenase E1 component subunit beta: 116244947, 116244948, 116244949, 116267550, 116257549, 116248451; pyruvate decarboxylase: 116260890, 116261786, 116262786, 116255153.
Step 2: 2-(alpha-Hydroxyethyl)thiamine diphosphate + Enzyme N6-(lipoyl)lysine <=> [Dihydrolipoyllysine-residue acetyltransferase] S-acetyldihydrolipoyllysine + Thiamin diphosphate (R03270, EC 1.2.4.1). Catalysed by pyruvate dehydrogenase E1 component subunit alpha: 116251159, 116259848, 116259892; pyruvate dehydrogenase E1 component subunit beta: 116244947, 116244948, 116244949, 116267550, 116257549, 116248451.
Step 3: [Dihydrolipoyllysine-residue acetyltransferase] S-acetyldihydrolipoyllysine <=> Acetyl-CoA + Enzyme N6-(dihydrolipoyl)lysine. Acetyl-CoA + Enzyme N6-(dihydrolipoyl)lysine <=> CoA + [Dihydrolipoyllysine-residue acetyltransferase] S-acetyldihydrolipoyllysine (R02569, EC 2.3.1.12). Catalysed by pyruvate dehydrogenase E2 component (dihydrolipoyllysine-residue acetyltransferase): 116261091, 116263631, 116259488, 116249048.
Alternative to steps 1-3: Pyruvate => Acetyl-CoA. Pyruvate + CoA + NAD+ <=> Acetyl-CoA + CO2 + NADH + H+ (R00209, EC 1.2.1.104). Catalysed by pyruvate dehydrogenase E1 component subunit alpha: 116251159, 116259848, 116259892; pyruvate dehydrogenase E1 component subunit beta: 116244947, 116244948, 116244949, 116267550, 116257549, 116248451; dihydrolipoyl dehydrogenase: 116262105, 116254757; pyruvate dehydrogenase E2 component (dihydrolipoyllysine-residue acetyltransferase): 116261091, 116263631, 116259488, 116249048.
Step 4: Enzyme N6-(dihydrolipoyl)lysine <=> Enzyme N6-(lipoyl)lysine. Enzyme N6-(dihydrolipoyl)lysine + NAD+ <=> Enzyme N6-(lipoyl)lysine + NADH + H+ (R07618, EC 1.8.1.4). Catalysed by dihydrolipoyl dehydrogenase: 116262105, 116254757.

Further reactions
alpha-D-Glucose <=> beta-D-Glucose (R01602, EC 5.1.3.3). Catalysed by aldose 1-epimerase: 116261788, 116256686.
beta-D-Glucose => beta-D-Glucose 6-phosphate. ATP + beta-D-Glucose <=> ADP + beta-D-Glucose 6-phosphate (R01600, EC 2.7.1.1). Catalysed by hexokinase: 116264647, 116256027, 116258469, 116248936, 116260477.
alpha-D-Glucose 6-phosphate <=> beta-D-Glucose 6-phosphate (R02739, EC 5.1.3.15, 5.3.1.9). Catalysed by glucose-6-phosphate 1-epimerase: 116252374, 116267072, 116267190, 116247238, 116247322; glucose-6-phosphate isomerase: 116262580, 116264147.
alpha-D-Glucose 6-phosphate <=> beta-D-Fructose 6-phosphate (R02740, EC 5.3.1.9). Catalysed by glucose-6-phosphate isomerase: 116262580, 116264147.
D-Fructose 6-phosphate <=> D-Fructose 1,6-bisphosphate. Diphosphate + D-Fructose 6-phosphate <=> Orthophosphate + D-Fructose 1,6-bisphosphate (R00764, EC 2.7.1.90). Catalysed by diphosphate-dependent phosphofructokinase: 116245800, 116257617.
D-Glyceraldehyde 3-phosphate => 3-Phospho-D-glycerate. D-Glyceraldehyde 3-phosphate + NADP+ + H2O <=> 3-Phospho-D-glycerate + NADPH + H+ (R01058, EC 1.2.1.9). Catalysed by glyceraldehyde-3-phosphate dehydrogenase (NADP+): 116253468.
2,3-Bisphospho-D-glycerate => 2-Phospho-D-glycerate. 2,3-Bisphospho-D-glycerate + H2O <=> 2-Phospho-D-glycerate + Orthophosphate (R09532, EC 3.1.3.80). Catalysed by multiple inositol-polyphosphate phosphatase / 2,3-bisphosphoglycerate 3-phosphatase: 116263272.
Pyruvate <=> Phosphoenolpyruvate. ATP + Pyruvate + Orthophosphate <=> AMP + Phosphoenolpyruvate + Diphosphate (R00206, EC 2.7.9.1). Catalysed by pyruvate, orthophosphate dikinase: 116264066.
Acetate => Acetyl-CoA. ATP + Acetate + CoA <=> AMP + Diphosphate + Acetyl-CoA (R00235, EC 6.2.1.1). Catalysed by acetyl-CoA synthetase: 116257751, 116247276; acetate/butyrate---CoA ligase: 116262904.
2-(alpha-Hydroxyethyl)thiamine diphosphate => Acetaldehyde. Acetaldehyde + Thiamin diphosphate <=> 2-(alpha-Hydroxyethyl)thiamine diphosphate (R00755, EC 4.1.1.1). Catalysed by pyruvate decarboxylase: 116260890, 116261786, 116262786, 116255153.
Acetaldehyde <=> Acetate. Acetaldehyde + NAD+ + H2O <=> Acetate + NADH + H+ (R00710, EC 1.2.1.3). Catalysed by aldehyde dehydrogenase (NAD+): 116250570, 116245278, 116266918, 116268098, 116259855; aldehyde dehydrogenase family 7 member A1: 116258957.
Ethanol <=> Acetaldehyde. Ethanol + NADP+ <=> Acetaldehyde + NADPH + H+ (R00746, EC 1.1.1.2). Catalysed by alcohol dehydrogenase (NADP+): 116262933, 116254323, 116255002.
Ethanol <=> Acetaldehyde. Ethanol + NAD+ <=> Acetaldehyde + NADH + H+ (R00754, EC 1.1.1.1). Catalysed by alcohol dehydrogenase: 116260546, 116262868, 116259959; S-(hydroxymethyl)glutathione dehydrogenase / alcohol dehydrogenase: 116252299, 116258642, 116258847; alcohol dehydrogenase class-P: 116261547, 116261553, 116266018, 116266659, 116266856, 116266857, 116247821, 116247825, 116248570, 116248578.
D-Glucose 1-phosphate <=> alpha-D-Glucose 6-phosphate (R00959, EC 5.4.2.2). Catalysed by phosphoglucomutase: 116258396, 116247917.

Compounds on the reference map, across all species
Pyruvate; Acetyl-CoA; D-Glucose; Acetate; Oxaloacetate; Thiamin diphosphate; Phosphoenolpyruvate; Acetaldehyde; D-Fructose 6-phosphate; D-Glucose 1-phosphate; Glycerone phosphate; D-Glyceraldehyde 3-phosphate; (S)-Lactate; 3-Phospho-D-glycerate; beta-D-Glucose; 3-Phospho-D-glyceroyl phosphate; alpha-D-Glucose; D-Fructose 1,6-bisphosphate; Ethanol; 2-Phospho-D-glycerate; alpha-D-Glucose 6-phosphate; 2,3-Bisphospho-D-glycerate; beta-D-Glucose 6-phosphate; Salicin; 2-(alpha-Hydroxyethyl)thiamine diphosphate; Arbutin; Arbutin 6-phosphate; Salicin 6-phosphate; Enzyme N6-(lipoyl)lysine; Enzyme N6-(dihydrolipoyl)lysine; [Dihydrolipoyllysine-residue acetyltransferase] S-acetyldihydrolipoyllysine

Modules complete in this genome
Glycolysis, core module involving three-carbon compounds (M00002)
Gluconeogenesis, oxaloacetate => fructose-6P (M00003)
Glycolysis (Embden-Meyerhof pathway), glucose => pyruvate (M00001)
Pyruvate oxidation, pyruvate => acetyl-CoA (M00307)

Related pathways
Citrate cycle (TCA cycle); Pentose phosphate pathway; Starch and sucrose metabolism; Pyruvate metabolism; Propanoate metabolism; Carbon fixation in photosynthetic organisms
